Organism: Tistrella mobilis KA081020-065. Proteins placed by automatic annotation (unreviewed entries).

Sub-pathway: sn-glycerol 3-phosphate from glycerol
Step 1 of 1: glycerol kinase (EC 2.7.1.30). Genes: glpK (TMO_0444, I3THP5)
  glycerol + ATP = sn-glycerol 3-phosphate + ADP + H(+) [RHEA:21644]

Pathway: glycerol degradation via glycerol kinase pathway (polyol metabolism) in Tistrella mobilis KA081020-065.
